Target: SMARCB1
Organism: Homo sapiens
Evidence: text mining, prediction, high-throughput screens or automatic expansion of pathway diagrams; not curated as such by hand
Identifier: Q12824
Protein name: SWI/SNF-related matrix-associated actin-dependent regulator of chromatin subfamily B member 1

Text-mined or predicted regulation:
1. PHF5A (PHD finger-like domain-containing protein 5A) induces transcription of SMARCB1 [ExTRI; PMID 12138206, 14630919]
2. SMARCC1 (SWI/SNF complex subunit SMARCC1) induces transcription of SMARCB1 [ExTRI; PMID 1459453, 19785031]
3. CEBPB (CCAAT/enhancer-binding protein beta) induces transcription of SMARCB1 [ExTRI; PMID 9468224]
4. MYB (Transcriptional activator Myb) induces transcription of SMARCB1 [ExTRI; PMID 9468224]
5. SMARCA1 (SWI/SNF-related matrix-associated actin-dependent regulator of chromatin subfamily A member 1) induces transcription of SMARCB1 [ExTRI; PMID 22544318]
6. SMARCE1 (SWI/SNF-related matrix-associated actin-dependent regulator of chromatin subfamily E member 1) induces transcription of SMARCB1 [ExTRI; PMID 19785031]
7. TFAP2A (Transcription factor AP-2-alpha) induces transcription of SMARCB1 [ExTRI; PMID 9468224]
8. Transcription factors without a cited paper, each regulates transcription of SMARCB1: CEBPA, CTCF, ESR1, ETS1, HNF4A, MITF, TFAP2C [PAZAR, DoRothEA confidence D]; E2F4 [ARACNe-GTEx, RegNetwork, TRED, DoRothEA confidence D]; STAT1 [IntAct, DoRothEA confidence D]; TP53 [ARACNe-GTEx, PAZAR, DoRothEA confidence D]; ZNF197 [ReMap, DoRothEA confidence D]